One subsystem of EMBL GEMs Leptolyngbya boryana dg5, a genome-scale metabolic model of Leptolyngbya boryana dg5: 18 reactions and 31 genes.
The model file names no subsystems; reactions are grouped by the subsystem or pathway that their identifiers have in BiGG, VMH, KEGG or MetaCyc, so a group may be only a fragment of its pathway.

1. 3-deoxy-D-arabino-heptulosonate 7-phosphate synthetase, EC 2.5.1.54
   D-Erythrose 4-phosphate + H2O + Phosphoenolpyruvate => 2-Dehydro-3-deoxy-D-arabino-heptonate 7-phosphate + Phosphate  (cytosol)
   Genes: WP_017285934.1 or WP_017286631.1

2. 3-dehydroquinate synthase, EC 4.2.3.4
   2-Dehydro-3-deoxy-D-arabino-heptonate 7-phosphate => 3-Dehydroquinate + Phosphate  (cytosol)
   Genes: WP_017291029.1

3. 3-dehydroquinate dehydratase, irreversible, EC 4.2.1.10
   3-Dehydroquinate => 3-Dehydroshikimate + H2O  (cytosol)
   Genes: WP_017286988.1 or WP_017288126.1

4. Shikimate dehydrogenase, EC 1.1.1.282
   3-Dehydroshikimate + H+ + NADPH <=> NADP+ + Shikimate  (cytosol)
   Genes: WP_017289988.1

5. Shikimate kinase, EC 2.7.1.71
   ATP + Shikimate => ADP + H+ + Shikimate 5-phosphate  (cytosol)
   Genes: WP_017290584.1

6. 3-phosphoshikimate 1-carboxyvinyltransferase, EC 2.5.1.19
   Phosphoenolpyruvate + Shikimate 5-phosphate <=> 5-O-(1-Carboxyvinyl)-3-phosphoshikimate + Phosphate  (cytosol)
   Genes: WP_017290582.1

7. Chorismate synthase, EC 4.2.3.5
   5-O-(1-Carboxyvinyl)-3-phosphoshikimate => Chorismate + Phosphate  (cytosol)
   Genes: WP_017290978.1

8. Anthranilate synthase, EC 4.1.3.27
   Chorismate + L-Glutamine => Anthranilate + L-Glutamate + H+ + Pyruvate  (cytosol)
   Genes: WP_017288837.1 or WP_017290880.1 or (WP_017288062.1 and WP_017288837.1) or (WP_017288837.1 and WP_017290377.1)

9. Anthranilate phosphoribosyltransferase, EC 2.4.2.18
   Anthranilate + 5-Phospho-alpha-D-ribose 1-diphosphate => Diphosphate + N-(5-Phospho-D-ribosyl)anthranilate  (cytosol)
   Genes: WP_017286462.1 or WP_017287663.1 or WP_017288837.1

10. Phosphoribosylanthranilate isomerase (irreversible), EC 5.3.1.24
   N-(5-Phospho-D-ribosyl)anthranilate => 1-(2-Carboxyphenylamino)-1-deoxy-D-ribulose 5-phosphate  (cytosol)
   Genes: WP_017289940.1

11. Indole-3-glycerol-phosphate synthase, EC 4.1.1.48
   1-(2-Carboxyphenylamino)-1-deoxy-D-ribulose 5-phosphate + H+ => C'-(3-Indolyl)-glycerol 3-phosphate + CO2 + H2O  (cytosol)
   Genes: WP_017288343.1

12. Tryptophan synthase (indoleglycerol phosphate), EC 4.2.1.20
   C'-(3-Indolyl)-glycerol 3-phosphate + L-Serine => Glyceraldehyde 3-phosphate + H2O + L-Tryptophan  (cytosol)
   Genes: WP_017289248.1 and WP_026148491.1

13. Phenylalanine transaminase, EC 2.6.1.9
   2-Oxoglutarate + L-Phenylalanine <=> L-Glutamate + Phenylpyruvate  (cytosol)
   Genes: WP_017286393.1 or WP_017286727.1 or WP_017286742.1 or WP_017287009.1 or WP_017288327.1 or WP_017289674.1 or WP_017290688.1 or WP_017290967.1

14. Tyrosine transaminase, EC 2.6.1.1, 2.6.1.5, 2.6.1.57
   2-Oxoglutarate + L-Tyrosine <=> 3-(4-Hydroxyphenyl)pyruvate + L-Glutamate  (cytosol)
   Genes: WP_017286393.1 or WP_017286727.1 or WP_017286742.1 or WP_017287009.1 or WP_017289674.1 or WP_017290688.1 or WP_017290967.1

15. Indolepyruvate ferredoxin oxidoreductase (phenylpyvurate)
   CoA + Phenylpyruvate + Ferredoxin (oxidized form 4:2) <=> CO2 + H+ + Phenylacetyl-CoA + Ferredoxin (reduced form 4:2)  (cytosol)

16. Chorismate mutase, EC 5.4.99.5
   Chorismate => Prephenate  (cytosol)
   Genes: WP_017285934.1 or WP_017288016.1 or WP_017288100.1

17. Prephenate dehydrogenase, EC 1.3.1.12
   NAD+ + Prephenate => 3-(4-Hydroxyphenyl)pyruvate + CO2 + NADH  (cytosol)
   Genes: WP_017288016.1 or WP_017290703.1

18. Prephenate dehydratase, EC 4.2.1.91
   H+ + Prephenate => CO2 + H2O + Phenylpyruvate  (cytosol)
   Genes: WP_017288047.1

Subsystem: Tyrosine, Tryptophan, and Phenylalanine Metabolism